Organism: Hymenobacter swuensis DY53, genome GCF_000576555.1 (Bacteroidota); 6 of 8 orthologous groups of one pathway present.

- CysN, Sulfate adenylyltransferase large subunit (COG2895; EC 2.7.7.4): HSW_RS09430 (WP_052346291.1, 429 aa)
- CysH, Phosphoadenylyl sulfate (PAPS) reductase (COG0175; EC 1.8.4.8): HSW_RS09435 (WP_044001734.1, 302 aa), HSW_RS09440 (WP_081768342.1, 259 aa)
- CysJ, Sulfite reductase alpha subunit (flavoprotein) (COG0369; EC 1.8.1.2): HSW_RS09420 (WP_052346290.1, 615 aa)
- CysI, Sulfite reductase beta subunit (hemoprotein) (COG0155; EC 1.8.1.2): HSW_RS09400 (WP_044001731.1, 571 aa)
- CysE, Serine acetyltransferase (COG1045; EC 2.3.1.30): HSW_RS04995 (WP_071883063.1, 233 aa), HSW_RS05270 (WP_044001111.1, 278 aa), HSW_RS10485 (WP_044001885.1, 210 aa)
- CysK, Cysteine synthase (COG0031; EC 2.5.1.47): HSW_RS05275 (WP_044001112.1, 306 aa)
Not found in this genome: MET3 (COG2046), CysC (COG0529)

Pathway or system: Cysteine biosynthesis.
